A KEGG organism pathway
Organism: Clostridium saccharobutylicum (Prokaryotes > Bacteria > Clostridia > Clostridium)
Genes are placed on KEGG's reference pathway by orthology. The organism may not use every step.

Reactions:
Anthraniloyl-CoA => 2-Methylquinolin-4-ol. Anthraniloyl-CoA + 2 Malonyl-CoA <=> 2-Methylquinolin-4-ol + 3 CO2 + 3 CoA (R12049, EC 2.3.1.-). Catalysed by acyl carrier protein: acpP1 (CLSA_c13090), acpP2 (CLSA_c13900).
Phosphoenolpyruvate <=> 3-Phosphonopyruvate (R00661, EC 5.4.2.9). Catalysed by phosphoenolpyruvate phosphomutase / 2-hydroxyethylphosphonate cytidylyltransferase: ppm (CLSA_c08730).
3-Phosphonopyruvate => Phosphonoacetaldehyde. 3-Phosphonopyruvate <=> Phosphonoacetaldehyde + CO2 (R04053, EC 4.1.1.82). Catalysed by phosphonopyruvate decarboxylase: bcpC (CLSA_c08740).
2-Hydroxyethylphosphonate => Cytidine 5'-{[hydroxy(2-hydroxyethyl)phosphonoyl]phosphate}. 2-Hydroxyethylphosphonate + CTP <=> Cytidine 5'-{[hydroxy(2-hydroxyethyl)phosphonoyl]phosphate} + Diphosphate (R12498, EC 2.7.7.104). Catalysed by phosphoenolpyruvate phosphomutase / 2-hydroxyethylphosphonate cytidylyltransferase: ppm.

The pathway described above: Biosynthesis of various antibiotics - Clostridium saccharobutylicum
KEGG pathway csb00998
Class: Metabolism > Biosynthesis of other secondary metabolites
